# Carbohydrate metabolism > gluconeogenesis > pyruvate orthophosphate dikinase activity > pyruvate orthophosphate dikinase

Organism: Solanum lycopersicum
Source: MapMan bin assignment (MapMan store resource 539)

Genes assigned to this bin (1):
- LOC101267346 (pyruvate, phosphate dikinase, chloroplastic)

Identifier: 3.10.2.1
Parent bin: Carbohydrate metabolism > gluconeogenesis > pyruvate orthophosphate dikinase activity
